Acetoin degradation in Paenibacillus lutrae

Class: Ketone degradation. Proteins placed by automatic annotation (unreviewed entries).

Other members. Genes: EDM21_06955 (A0A7X3FGX0)
